A KEGG organism pathway
Organism: Metarhizium robertsii (Eukaryotes > Fungi > Ascomycetes > Sordariomycetes)
Genes are placed on KEGG's reference pathway by orthology. The organism may not use every step.

Reaction sequence 1:
1) Acetyl-[acyl-carrier protein] + Malonyl-[acyl-carrier protein] => Acetoacetyl-[acp]. Acetyl-[acyl-carrier protein] + Malonyl-[acyl-carrier protein] <=> Acetoacetyl-[acp] + CO2 + Acyl-carrier protein (R04355, EC 2.3.1.179, 2.3.1.86). Catalysed by fatty acid synthase subunit alpha, fungi type: MAA_01139, MAA_01642, MAA_10451; 3-oxoacyl-[acyl-carrier-protein] synthase II: MAA_06000.
2) Acetoacetyl-[acp] <=> (3R)-3-Hydroxybutanoyl-[acyl-carrier protein]. (3R)-3-Hydroxybutanoyl-[acyl-carrier protein] + NADP+ <=> Acetoacetyl-[acp] + NADPH + H+ (R04533, EC 1.1.1.100, 2.3.1.86). Catalysed by 3-oxoacyl-[acyl-carrier protein] reductase: MAA_03240, MAA_04967, MAA_06803, MAA_09872; fatty acid synthase subunit alpha, fungi type: MAA_01139, MAA_01642, MAA_10451.
3) (3R)-3-Hydroxybutanoyl-[acyl-carrier protein] <=> But-2-enoyl-[acyl-carrier protein]. (3R)-3-Hydroxybutanoyl-[acyl-carrier protein] <=> But-2-enoyl-[acyl-carrier protein] + H2O (R04428, EC 2.3.1.86). Catalysed by fatty acid synthase subunit beta, fungi type: MAA_01138.
4) But-2-enoyl-[acyl-carrier protein] <=> Butyryl-[acp]. Butyryl-[acp] + NADP+ <=> But-2-enoyl-[acyl-carrier protein] + NADPH + H+ (R04430, EC 2.3.1.86, 1.3.1.-). Catalysed by fatty acid synthase subunit beta, fungi type: MAA_01138; mitochondrial enoyl-[acyl-carrier protein] reductase / trans-2-enoyl-CoA reductase: MAA_07416.
5) Butyryl-[acp] + Malonyl-[acyl-carrier protein] => 3-Oxohexanoyl-[acp]. Butyryl-[acp] + Malonyl-[acyl-carrier protein] <=> 3-Oxohexanoyl-[acp] + CO2 + Acyl-carrier protein (R04952, EC 2.3.1.179, 2.3.1.86). Catalysed by fatty acid synthase subunit alpha, fungi type: MAA_01139, MAA_01642, MAA_10451; 3-oxoacyl-[acyl-carrier-protein] synthase II: MAA_06000.
6) 3-Oxohexanoyl-[acp] <=> (3R)-3-Hydroxyhexanoyl-[acyl-carrier protein]. (3R)-3-Hydroxyhexanoyl-[acyl-carrier protein] + NADP+ <=> 3-Oxohexanoyl-[acp] + NADPH + H+ (R04953, EC 1.1.1.100, 2.3.1.86). Catalysed by 3-oxoacyl-[acyl-carrier protein] reductase: MAA_03240, MAA_04967, MAA_06803, MAA_09872; fatty acid synthase subunit alpha, fungi type: MAA_01139, MAA_01642, MAA_10451.
7) (3R)-3-Hydroxyhexanoyl-[acyl-carrier protein] <=> trans-Hex-2-enoyl-[acp]. (3R)-3-Hydroxyhexanoyl-[acyl-carrier protein] <=> trans-Hex-2-enoyl-[acp] + H2O (R04954, EC 2.3.1.86). Catalysed by fatty acid synthase subunit beta, fungi type: MAA_01138.
8) trans-Hex-2-enoyl-[acp] <=> Hexanoyl-[acp]. Hexanoyl-[acp] + NADP+ <=> trans-Hex-2-enoyl-[acp] + NADPH + H+ (R04956, EC 2.3.1.86, 1.3.1.-). Catalysed by fatty acid synthase subunit beta, fungi type: MAA_01138; mitochondrial enoyl-[acyl-carrier protein] reductase / trans-2-enoyl-CoA reductase: MAA_07416.
9) Hexanoyl-[acp] + Malonyl-[acyl-carrier protein] => 3-Oxooctanoyl-[acp]. Hexanoyl-[acp] + Malonyl-[acyl-carrier protein] <=> 3-Oxooctanoyl-[acp] + CO2 + Acyl-carrier protein (R04957, EC 2.3.1.179, 2.3.1.86). Catalysed by fatty acid synthase subunit alpha, fungi type: MAA_01139, MAA_01642, MAA_10451; 3-oxoacyl-[acyl-carrier-protein] synthase II: MAA_06000.
10) 3-Oxooctanoyl-[acp] <=> (3R)-3-Hydroxyoctanoyl-[acyl-carrier protein]. (3R)-3-Hydroxyoctanoyl-[acyl-carrier protein] + NADP+ <=> 3-Oxooctanoyl-[acp] + NADPH + H+ (R04536, EC 1.1.1.100, 2.3.1.86). Catalysed by 3-oxoacyl-[acyl-carrier protein] reductase: MAA_03240, MAA_04967, MAA_06803, MAA_09872; fatty acid synthase subunit alpha, fungi type: MAA_01139, MAA_01642, MAA_10451.
11) (3R)-3-Hydroxyoctanoyl-[acyl-carrier protein] <=> trans-Oct-2-enoyl-[acp]. (3R)-3-Hydroxyoctanoyl-[acyl-carrier protein] <=> trans-Oct-2-enoyl-[acp] + H2O (R04537, EC 2.3.1.86). Catalysed by fatty acid synthase subunit beta, fungi type: MAA_01138.
12) trans-Oct-2-enoyl-[acp] <=> Octanoyl-[acp]. Octanoyl-[acp] + NADP+ <=> trans-Oct-2-enoyl-[acp] + NADPH + H+ (R04959, EC 2.3.1.86, 1.3.1.-). Catalysed by fatty acid synthase subunit beta, fungi type: MAA_01138; mitochondrial enoyl-[acyl-carrier protein] reductase / trans-2-enoyl-CoA reductase: MAA_07416.
13) Octanoyl-[acp] + Malonyl-[acyl-carrier protein] => 3-Oxodecanoyl-[acp]. Octanoyl-[acp] + Malonyl-[acyl-carrier protein] <=> 3-Oxodecanoyl-[acp] + CO2 + Acyl-carrier protein (R04960, EC 2.3.1.179, 2.3.1.86). Catalysed by fatty acid synthase subunit alpha, fungi type: MAA_01139, MAA_01642, MAA_10451; 3-oxoacyl-[acyl-carrier-protein] synthase II: MAA_06000.
14) 3-Oxodecanoyl-[acp] <=> (3R)-3-Hydroxydecanoyl-[acyl-carrier protein]. (3R)-3-Hydroxydecanoyl-[acyl-carrier protein] + NADP+ <=> 3-Oxodecanoyl-[acp] + NADPH (R04534, EC 1.1.1.100, 2.3.1.86). Catalysed by 3-oxoacyl-[acyl-carrier protein] reductase: MAA_03240, MAA_04967, MAA_06803, MAA_09872; fatty acid synthase subunit alpha, fungi type: MAA_01139, MAA_01642, MAA_10451.
15) (3R)-3-Hydroxydecanoyl-[acyl-carrier protein] <=> trans-Dec-2-enoyl-[acp]. (3R)-3-Hydroxydecanoyl-[acyl-carrier protein] <=> trans-Dec-2-enoyl-[acp] + H2O (R04535, EC 2.3.1.86). Catalysed by fatty acid synthase subunit beta, fungi type: MAA_01138.
16) trans-Dec-2-enoyl-[acp] <=> Decanoyl-[acp]. Decanoyl-[acp] + NADP+ <=> trans-Dec-2-enoyl-[acp] + NADPH + H+ (R04962, EC 2.3.1.86, 1.3.1.-). Catalysed by fatty acid synthase subunit beta, fungi type: MAA_01138; mitochondrial enoyl-[acyl-carrier protein] reductase / trans-2-enoyl-CoA reductase: MAA_07416.
17) Decanoyl-[acp] + Malonyl-[acyl-carrier protein] => 3-Oxododecanoyl-[acp]. Decanoyl-[acp] + Malonyl-[acyl-carrier protein] <=> 3-Oxododecanoyl-[acp] + CO2 + Acyl-carrier protein (R04963, EC 2.3.1.179, 2.3.1.86). Catalysed by fatty acid synthase subunit alpha, fungi type: MAA_01139, MAA_01642, MAA_10451; 3-oxoacyl-[acyl-carrier-protein] synthase II: MAA_06000.
18) 3-Oxododecanoyl-[acp] <=> (3R)-3-Hydroxydodecanoyl-[acyl-carrier protein]. (3R)-3-Hydroxydodecanoyl-[acyl-carrier protein] + NADP+ <=> 3-Oxododecanoyl-[acp] + NADPH + H+ (R04964, EC 1.1.1.100, 2.3.1.86). Catalysed by 3-oxoacyl-[acyl-carrier protein] reductase: MAA_03240, MAA_04967, MAA_06803, MAA_09872; fatty acid synthase subunit alpha, fungi type: MAA_01139, MAA_01642, MAA_10451.
19) (3R)-3-Hydroxydodecanoyl-[acyl-carrier protein] <=> trans-Dodec-2-enoyl-[acp]. (3R)-3-Hydroxydodecanoyl-[acyl-carrier protein] <=> trans-Dodec-2-enoyl-[acp] + H2O (R04965, EC 2.3.1.86). Catalysed by fatty acid synthase subunit beta, fungi type: MAA_01138.
20) trans-Dodec-2-enoyl-[acp] <=> Dodecanoyl-[acyl-carrier protein]. Dodecanoyl-[acyl-carrier protein] + NADP+ <=> trans-Dodec-2-enoyl-[acp] + NADPH + H+ (R04725, EC 2.3.1.86, 1.3.1.-). Catalysed by fatty acid synthase subunit beta, fungi type: MAA_01138; mitochondrial enoyl-[acyl-carrier protein] reductase / trans-2-enoyl-CoA reductase: MAA_07416.
21) Dodecanoyl-[acyl-carrier protein] + Malonyl-[acyl-carrier protein] => 3-Oxotetradecanoyl-[acp]. Dodecanoyl-[acyl-carrier protein] + Malonyl-[acyl-carrier protein] <=> 3-Oxotetradecanoyl-[acp] + CO2 + Acyl-carrier protein (R04726, EC 2.3.1.179, 2.3.1.86). Catalysed by fatty acid synthase subunit alpha, fungi type: MAA_01139, MAA_01642, MAA_10451; 3-oxoacyl-[acyl-carrier-protein] synthase II: MAA_06000.
22) 3-Oxotetradecanoyl-[acp] <=> (3R)-3-Hydroxytetradecanoyl-[acyl-carrier protein]. (3R)-3-Hydroxytetradecanoyl-[acyl-carrier protein] + NADP+ <=> 3-Oxotetradecanoyl-[acp] + NADPH + H+ (R04566, EC 1.1.1.100, 2.3.1.86). Catalysed by 3-oxoacyl-[acyl-carrier protein] reductase: MAA_03240, MAA_04967, MAA_06803, MAA_09872; fatty acid synthase subunit alpha, fungi type: MAA_01139, MAA_01642, MAA_10451.
23) (3R)-3-Hydroxytetradecanoyl-[acyl-carrier protein] <=> trans-Tetradec-2-enoyl-[acp]. (3R)-3-Hydroxytetradecanoyl-[acyl-carrier protein] <=> trans-Tetradec-2-enoyl-[acp] + H2O (R04568, EC 2.3.1.86). Catalysed by fatty acid synthase subunit beta, fungi type: MAA_01138.
24) trans-Tetradec-2-enoyl-[acp] <=> Tetradecanoyl-[acp]. Tetradecanoyl-[acp] + NADP+ <=> trans-Tetradec-2-enoyl-[acp] + NADPH + H+ (R04967, EC 2.3.1.86, 1.3.1.-). Catalysed by fatty acid synthase subunit beta, fungi type: MAA_01138; mitochondrial enoyl-[acyl-carrier protein] reductase / trans-2-enoyl-CoA reductase: MAA_07416.
25) Tetradecanoyl-[acp] + Malonyl-[acyl-carrier protein] => 3-Oxohexadecanoyl-[acp]. Tetradecanoyl-[acp] + Malonyl-[acyl-carrier protein] <=> 3-Oxohexadecanoyl-[acp] + CO2 + Acyl-carrier protein (R04968, EC 2.3.1.179, 2.3.1.86). Catalysed by fatty acid synthase subunit alpha, fungi type: MAA_01139, MAA_01642, MAA_10451; 3-oxoacyl-[acyl-carrier-protein] synthase II: MAA_06000.
26) 3-Oxohexadecanoyl-[acp] <=> (3R)-3-Hydroxypalmitoyl-[acyl-carrier protein]. (3R)-3-Hydroxypalmitoyl-[acyl-carrier protein] + NADP+ <=> 3-Oxohexadecanoyl-[acp] + NADPH + H+ (R04543, EC 1.1.1.100, 2.3.1.86). Catalysed by 3-oxoacyl-[acyl-carrier protein] reductase: MAA_03240, MAA_04967, MAA_06803, MAA_09872; fatty acid synthase subunit alpha, fungi type: MAA_01139, MAA_01642, MAA_10451.
27) (3R)-3-Hydroxypalmitoyl-[acyl-carrier protein] <=> trans-Hexadec-2-enoyl-[acp]. (3R)-3-Hydroxypalmitoyl-[acyl-carrier protein] <=> trans-Hexadec-2-enoyl-[acp] + H2O (R04544, EC 2.3.1.86). Catalysed by fatty acid synthase subunit beta, fungi type: MAA_01138.
28) trans-Hexadec-2-enoyl-[acp] <=> Hexadecanoyl-[acp]. Hexadecanoyl-[acp] + NADP+ <=> trans-Hexadec-2-enoyl-[acp] + NADPH + H+ (R04970, EC 2.3.1.86, 1.3.1.-). Catalysed by fatty acid synthase subunit beta, fungi type: MAA_01138; mitochondrial enoyl-[acyl-carrier protein] reductase / trans-2-enoyl-CoA reductase: MAA_07416.

Reaction sequence 2:
1) Acetyl-CoA <=> Malonyl-CoA. ATP + Acetyl-CoA + HCO3- <=> ADP + Orthophosphate + Malonyl-CoA (R00742, EC 6.4.1.2). Catalysed by acetyl-CoA carboxylase / biotin carboxylase 1: MAA_06088.
2) Malonyl-CoA => Malonyl-[acyl-carrier protein]. Malonyl-CoA + Acyl-carrier protein <=> CoA + Malonyl-[acyl-carrier protein] (R01626, EC 2.3.1.39, 2.3.1.86). Catalysed by [acyl-carrier-protein] S-malonyltransferase: MAA_02947; fatty acid synthase subunit beta, fungi type: MAA_01138.
3) From the substrate of step 1: Acetyl-CoA => Acetyl-[acyl-carrier protein]. Acetyl-CoA + Acyl-carrier protein <=> CoA + Acetyl-[acyl-carrier protein] (R01624, EC 2.3.1.86). Catalysed by fatty acid synthase subunit beta, fungi type: MAA_01138.
4) Acetyl-[acyl-carrier protein] + Malonyl-[acyl-carrier protein] => Acetoacetyl-[acp]. Reaction R04355 (MAA_01139, MAA_01642, MAA_10451, MAA_06000), as in step 1 of reaction sequence 1.

Further reactions:
Hexadecanoic acid => Palmitoyl-CoA. ATP + Hexadecanoic acid + CoA <=> AMP + Palmitoyl-CoA + Diphosphate (R01280, EC 6.2.1.3). Catalysed by long-chain-fatty-acid---CoA ligase: MAA_01831, MAA_02150, MAA_03898.
Acyl-[acyl-carrier protein] + Malonyl-[acyl-carrier protein] => 3-Oxoacyl-[acyl-carrier protein]. Acyl-[acyl-carrier protein] + Malonyl-[acyl-carrier protein] <=> 3-Oxoacyl-[acyl-carrier protein] + CO2 + Acyl-carrier protein (R02768, EC 2.3.1.179). Catalysed by 3-oxoacyl-[acyl-carrier-protein] synthase II: MAA_06000.
3-Oxoacyl-[acyl-carrier protein] <=> (3R)-3-Hydroxyacyl-[acyl-carrier protein]. (3R)-3-Hydroxyacyl-[acyl-carrier protein] + NADP+ <=> 3-Oxoacyl-[acyl-carrier protein] + NADPH + H+ (R02767, EC 1.1.1.100). Catalysed by 3-oxoacyl-[acyl-carrier protein] reductase: MAA_03240, MAA_04967, MAA_06803, MAA_09872.
trans-2,3-Dehydroacyl-[acyl-carrier protein] <=> Acyl-[acyl-carrier protein]. Acyl-[acyl-carrier protein] + NADP+ <=> trans-2,3-Dehydroacyl-[acyl-carrier protein] + NADPH + H+ (R01404, EC 1.3.1.-). Catalysed by fatty acid synthase subunit beta, fungi type: MAA_01138; mitochondrial enoyl-[acyl-carrier protein] reductase / trans-2-enoyl-CoA reductase: MAA_07416.
Hexadecanoyl-[acp] + Malonyl-[acyl-carrier protein] => 3-Oxostearoyl-[acp]. Hexadecanoyl-[acp] + Malonyl-[acyl-carrier protein] <=> 3-Oxostearoyl-[acp] + Acyl-carrier protein + CO2 (R07762, EC 2.3.1.179). Catalysed by 3-oxoacyl-[acyl-carrier-protein] synthase II: MAA_06000.
3-Oxostearoyl-[acp] <=> (3R)-3-Hydroxyoctadecanoyl-[acyl-carrier protein]. 3-Oxostearoyl-[acp] + NADPH + H+ <=> (3R)-3-Hydroxyoctadecanoyl-[acyl-carrier protein] + NADP+ (R07763, EC 1.1.1.100). Catalysed by 3-oxoacyl-[acyl-carrier protein] reductase: MAA_03240, MAA_04967, MAA_06803, MAA_09872.
Hexadecanoyl-[acp] => Palmitoyl-CoA. Hexadecanoyl-[acp] + CoA <=> Palmitoyl-CoA + Acyl-carrier protein (R10700, EC 2.3.1.86). Catalysed by fatty acid synthase subunit beta, fungi type: MAA_01138.
Long-chain fatty acid => Long-chain acyl-CoA. ATP + Long-chain fatty acid + CoA <=> AMP + Diphosphate + Long-chain acyl-CoA (R00390, EC 6.2.1.3). Catalysed by long-chain-fatty-acid---CoA ligase: MAA_01831, MAA_02150, MAA_03898.
Malonyl-CoA + Acetyl-CoA => Long-chain acyl-CoA. Acetyl-CoA + n Malonyl-CoA + 2n NADPH + 4n H+ <=> Long-chain acyl-CoA + n CoA + n CO2 + 2n NADP+ + n H2O (R05190, EC 2.3.1.86). Catalysed by fatty acid synthase subunit alpha, fungi type: MAA_01139, MAA_01642, MAA_10451; fatty acid synthase subunit beta, fungi type: MAA_01138.
Malonate => Malonyl-CoA. ATP + Malonate + CoA <=> AMP + Diphosphate + Malonyl-CoA (R12300, EC 6.2.1.76, 6.2.1.-). Catalysed by malonyl-CoA/methylmalonyl-CoA synthetase: MAA_04958, MAA_05179, MAA_09853.

Other genes on the map:
MAA_06675: Acyl carrier protein-like protein [K03955]

The pathway described above: Fatty acid biosynthesis - Metarhizium robertsii
KEGG pathway maj00061
Class: Metabolism > Lipid metabolism

Modules complete in this genome:
beta-Oxidation, acyl-CoA synthesis (M00086)
Fatty acid biosynthesis, initiation (M00082)
Fatty acid biosynthesis, elongation (M00083)
